LPS lipid A biosynthesis in Acidithiobacillus thiooxidans ATCC 19377

Class: Bacterial outer membrane biogenesis. Proteins placed by automatic annotation (unreviewed entries).

Member: UDP-N-acetylglucosamine diphosphorylase (EC 2.7.7.23); glucosamine-1-phosphate N-acetyltransferase (EC 2.3.1.157). Genes: glmU (GCD22_00054, A0A5P9XKX1)
  N-acetyl-alpha-D-glucosamine 1-phosphate + UTP + H(+) = UDP-N-acetyl-alpha-D-glucosamine + diphosphate [RHEA:13509]
  alpha-D-glucosamine 1-phosphate + acetyl-CoA = N-acetyl-alpha-D-glucosamine 1-phosphate + CoA + H(+) [RHEA:13725]
Member: UDP-3-O-(3-hydroxymyristoyl)glucosamine N-acyltransferase (EC 2.3.1.191). Genes: lpxD (GCD22_02126, A0A5P9XSI1)
  a UDP-3-O-[(3R)-3-hydroxyacyl]-alpha-D-glucosamine + a (3R)-hydroxyacyl-[ACP] = a UDP-2-N,3-O-bis[(3R)-3-hydroxyacyl]-alpha-D-glucosamine + holo-[ACP] + H(+) [RHEA:53836]
